Peptidyl-diphthamide biosynthesis in Aspergillus glaucus CBS 516.65

Class: Protein modification. Proteins placed by automatic annotation (unreviewed entries).

Member: 2-(3-amino-3-carboxypropyl)histidine synthase (EC 2.5.1.108). Genes: ASPGLDRAFT_28906 (A0A1L9V9M4)
  L-histidyl-[translation elongation factor 2] + S-adenosyl-L-methionine = 2-[(3S)-amino-3-carboxypropyl]-L-histidyl-[translation elongation factor 2] + S-methyl-5'-thioadenosine + H(+) [RHEA:36783]
Member: diphthine methyl ester synthase (EC 2.1.1.314). Genes: ASPGLDRAFT_32062 (A0A1L9VUL1)
  2-[(3S)-amino-3-carboxypropyl]-L-histidyl-[translation elongation factor 2] + 4 S-adenosyl-L-methionine = diphthine methyl ester-[translation elongation factor 2] + 4 S-adenosyl-L-homocysteine + 3 H(+) [RHEA:42652]
Member. Genes: ASPGLDRAFT_62704 (A0A1L9VZ47)
  2 [3Fe-4S](0)-[protein] + 2 Fe(2+)-[Dph3] + NADH = 2 [4Fe-4S](1+)-[protein] + 2 [Dph3] + NAD(+) + H(+) [RHEA:71239]
  [3Fe-4S](1+)-[protein] + Fe(2+)-[Dph3] = [3Fe-4S](0)-[protein] + Fe(3+)-[Dph3] [RHEA:71235]
Other members. Genes: ASPGLDRAFT_94220 (A0A1L9V5M6), ASPGLDRAFT_71090 (A0A1L9VZW2)
